Ubiquinone biosynthesis in Allobranchiibius GilTou73

Genome GCF_021391335.1 (Actinomycetota); 3 of 9 orthologous groups present.

- UbiH, 2-polyprenyl-6-methoxyphenol hydroxylase (COG0654; EC 1.14.13.240): LVQ62_RS14410 (WP_233762610.1, 394 aa)
- AarF, Probable protein kinase of UbiI (COG0661): LVQ62_RS16735 (WP_233763295.1, 503 aa)
- UbiG, 2-polyprenyl-6-hydroxyphenol methylase (COG2227; EC 2.1.1.222): LVQ62_RS02860 (WP_233764665.1, 250 aa), LVQ62_RS03020 (WP_208051086.1, 231 aa), LVQ62_RS03625 (WP_233765199.1, 243 aa), LVQ62_RS04670 (WP_233765714.1, 206 aa), LVQ62_RS04935 (WP_233765844.1, 236 aa), LVQ62_RS05615 (WP_233766249.1, 309 aa), LVQ62_RS08550 (WP_233767471.1, 241 aa), LVQ62_RS11800 (WP_233761821.1, 294 aa)
Not found in this genome: UbiC (COG3161), UbiA (COG0382), UbiD (COG0043), UbiX (COG0163), COQ7 (COG2941), COQ4 (COG5031)
